Organism: Mus musculus (translated from human by orthology)
Modification: phosphorylation
Evidence: text mining, prediction, high-throughput screens or automatic expansion of pathway diagrams; not curated as such by hand; the effect may be indirect

Proteins and sites reported downstream:
1. [this protein]: Ser20 [REACH, Sparser; PMID 27084718, 32825197]

Upstream protein: Myl12a